Cysteine and methionine metabolism in Phytobacter ursingii
Subsystem of KBase model GCF_001022135.1, a genome-scale metabolic model of Phytobacter ursingii. It holds 22 reactions and 24 genes.
The model file names no subsystems; reactions are grouped by the subsystem or pathway that their identifiers have in BiGG, VMH, KEGG or MetaCyc, so a group may be only a fragment of its pathway.

1. acetyl-CoA:L-serine O-acetyltransferase, EC 2.3.1.30
   Acetyl-CoA + L-Serine -> CoA + O-Acetyl-L-serine  (cytosol)
   Genes: AB182_RS26160

2. O3-acetyl-L-serine:hydrogen-sulfide 2-amino-2-carboxyethyltransferase, EC 2.5.1.47, 2.5.1.65
   H2S + O-Acetyl-L-serine -> Acetate + L-Cysteine  (cytosol)
   Genes: AB182_RS06325 or (AB182_RS19700 and AB182_RS06300)

3. O-Acetyl-L-homoserine succinate-lyase (adding cysteine), EC 2.5.1.48
   L-Cysteine + O-Acetyl-L-homoserine <-> Acetate + H+ + Cystathionine  (cytosol)
   Genes: AB182_RS24495

4. L-Cysteine hydrogen-sulfide-lyase (deaminating; pyruvate-forming), EC 4.1.99.1, 4.4.1.1, 4.4.1.28
   H2O + L-Cysteine -> NH3 + Pyruvate + H+ + H2S  (cytosol)
   Genes: AB182_RS04165 or AB182_RS29310

5. 5-Methyltetrahydropteroyltri-L-glutamate:L-homocysteine S-methyltransferase, EC 2.1.1.14
   Homocysteine + 5-Methyltetrahydropteroyltri-L-glutamate <-> L-Methionine + Tetrahydropteroyltri-L-glutamate  (cytosol)
   Genes: AB182_RS10810 and AB182_RS24045

6. S-Adenosyl-L-methionine:L-homocysteine S-methyltransferase, EC 2.1.1.10
   S-Adenosyl-L-methionine + Homocysteine <-> S-Adenosyl-homocysteine + L-Methionine + H+  (cytosol)
   Genes: AB182_RS20165

7. S-Adenosyl-L-homocysteine homocysteinylribohydrolase, EC 3.2.2.9
   H2O + S-Adenosyl-homocysteine <-> Adenine + S-Ribosylhomocysteine  (cytosol)
   Genes: AB182_RS20945

8. Methylthioadenosine methylthioribohydrolase, EC 3.2.2.16, 3.2.2.9
   H2O + 5-Methylthioadenosine <-> Adenine + 5-Methylthio-D-ribose  (cytosol)
   Genes: AB182_RS20945

9. ATP:S5-methyl-5-thio-D-ribose 1-phosphotransferase, EC 2.7.1.100
   ATP + 5-Methylthio-D-ribose <-> ADP + H+ + methylthioribose-1-phosphate  (cytosol)
   Genes: AB182_RS18080 and AB182_RS20200

10. 5-Methylthio-5-deoxy-D-ribose-1-phosphate ketol-isomerase, EC 5.3.1.23
   methylthioribose-1-phosphate <-> methylthioribulose-1-phosphate  (cytosol)
   Genes: AB182_RS18075

11. S-Methyl-5-thio-D-ribulose-1-phosphate hydro-lyase, EC 4.2.1.109
   methylthioribulose-1-phosphate -> H2O + 2,3-diketo5-methylthio-1-phosphopentane  (cytosol)
   Genes: AB182_RS18015

12. 2,3-diketo-5-methylthiopentyl-1-phosphate keto---enol-isomerase, EC 3.1.3.77, 5.3.2.5
   2,3-diketo5-methylthio-1-phosphopentane <-> 2-Hydroxy-3-keto-5-methylthiopentenyl-1-phosphate  (cytosol)
   Genes: AB182_RS18020

13. 2-hydroxy-5-(methylthio)-3-oxopent-1-enyl phosphate phosphohydrolase, EC 3.1.3.77, 3.1.3.87
   H2O + 2-Hydroxy-3-keto-5-methylthiopentenyl-1-phosphate -> Phosphate + 1,2-dihydroxy-3-keto-5-methylthiopentene  (cytosol)
   Genes: AB182_RS18020

14. 1,2-dihydroxy-5-(methylthio)pent-1-en-3-one:oxygen oxidoreductase (formate-forming), EC 1.13.11.54
   O2 + 1,2-dihydroxy-3-keto-5-methylthiopentene -> Formate + 2 H+ + 4-methylthio 2-oxobutyrate  (cytosol)
   Genes: AB182_RS18025

15. 2-keto-4-methylthiobutyrate transamination, EC 2.6.1.5, 2.6.1.57
   L-Glutamate + 4-methylthio 2-oxobutyrate <-> 2-Oxoglutarate + L-Methionine  (cytosol)
   Genes: AB182_RS18010

16. ATP:L-methionine S-adenosyltransferase, EC 2.5.1.6
   H2O + ATP + L-Methionine -> Phosphate + PPi + S-Adenosyl-L-methionine + H+  (cytosol)
   Genes: AB182_RS03685

17. S-adenosyl-L-methionine carboxy-lyase [(5-deoxy-5-adenosyl)(3-aminopropyl)methylsulfonium-forming], EC 4.1.1.50
   S-Adenosyl-L-methionine + H+ -> CO2 + S-Adenosylmethioninamine  (cytosol)
   Genes: AB182_RS21095

18. S-Adenosylmethioninamine:putrescine 3-aminopropyltransferase, EC 2.5.1.16
   Putrescine + S-Adenosylmethioninamine -> H+ + 5-Methylthioadenosine + Spermidine  (cytosol)
   Genes: AB182_RS21090

19. L-methionine:oxidized-thioredoxin S-oxidoreductase, EC 1.8.4.13, 1.8.4.14
   H2O + L-Methionine + trdox <-> L-Methionine S-oxide + trdrd  (cytosol)
   Genes: AB182_RS22605

20. 5-Methyltetrahydrofolate:L-homocysteine S-methyltransferase, EC 2.1.1.13
   Homocysteine + 5-Methyltetrahydrofolate <-> L-Methionine + Tetrahydrofolate  (cytosol)
   Genes: AB182_RS23625

21. Succinyl-CoA:L-homoserine O-succinyltransferase, EC 2.3.1.46
   Succinyl-CoA + L-Homoserine -> CoA + O-Succinyl-L-homoserine  (cytosol)
   Genes: AB182_RS23655

22. O-Succinyl-L-homoserine succinate-lyase (deaminating; 2-oxobutanoate-forming), EC 2.5.1.48, 4.3.1.-
   H2O + O-Succinyl-L-homoserine -> NH3 + Succinate + H+ + 2-Oxobutyrate  (cytosol)
   Genes: AB182_RS24495